MapMan bin: Solute transport > carrier-mediated transport > DMT superfamily > NST-TPT group
Species: Solanum lycopersicum
Database: MapMan bin assignment (MapMan store resource 539)
Identifier: 24.2.1.1
Parent bin: Solute transport > carrier-mediated transport > DMT superfamily
Child terms with annotated genes: Solute transport > carrier-mediated transport > DMT superfamily > NST-TPT group > phosphometabolite transporter (TPT/PPT/GPT/XPT) (8); Solute transport > carrier-mediated transport > DMT superfamily > NST-TPT group > nucleotide sugar transporter (UAfT) (7); Solute transport > carrier-mediated transport > DMT superfamily > NST-TPT group > nucleotide sugar transporter (UUAT) (5); Solute transport > carrier-mediated transport > DMT superfamily > NST-TPT group > phosphometabolite transporter (KVAG) (2); Solute transport > carrier-mediated transport > DMT superfamily > NST-TPT group > nucleotide sugar transporter (URGT/UXT) (6); Solute transport > carrier-mediated transport > DMT superfamily > NST-TPT group > nucleotide sugar transporter (GONST1/2/3/4) (5); Solute transport > carrier-mediated transport > DMT superfamily > NST-TPT group > nucleotide sugar transporter (UTR1/5) (6); Solute transport > carrier-mediated transport > DMT superfamily > NST-TPT group > nucleotide sugar transporter (UTR6) (2); Solute transport > carrier-mediated transport > DMT superfamily > NST-TPT group > nucleotide sugar transporter (CSTLP) (2); Solute transport > carrier-mediated transport > DMT superfamily > NST-TPT group > nucleotide sugar transporter (UTR7) (4); Solute transport > carrier-mediated transport > DMT superfamily > NST-TPT group > nucleotide sugar transporter (ROCK) (1)

Solute transport > carrier-mediated transport > DMT superfamily > NST-TPT group > phosphometabolite transporter (TPT/PPT/GPT/XPT) (8):
- LOC101255257 (phosphoenolpyruvate/phosphate translocator 2, chloroplastic)
- LOC101255219 (glucose-6-phosphate/phosphate translocator 1, chloroplastic)
- Solyc01g010350
- LOC101252675 (phosphoenolpyruvate/phosphate translocator 1, chloroplastic)
- LOC101246143 (glucose-6-phosphate/phosphate translocator 2, chloroplastic)
- Solyc10g008980
- Solyc01g081390
- LOC101264705 (glucose-6-phosphate/phosphate translocator 2, chloroplastic-like)

Solute transport > carrier-mediated transport > DMT superfamily > NST-TPT group > nucleotide sugar transporter (UAfT) (7):
LOC101262284 LOC101268700 LOC101248984 LOC101259695 LOC101250185 LOC101259272 LOC101256130

Solute transport > carrier-mediated transport > DMT superfamily > NST-TPT group > nucleotide sugar transporter (UUAT) (5):
LOC101248343, LOC101248629, LOC101250019, LOC101256613, LOC101261802

Solute transport > carrier-mediated transport > DMT superfamily > NST-TPT group > phosphometabolite transporter (KVAG) (2):
- LOC101245314 (GDP-mannose transporter GONST5)
- LOC101260241 (UDP-galactose transporter 1)

Solute transport > carrier-mediated transport > DMT superfamily > NST-TPT group > nucleotide sugar transporter (URGT/UXT) (6):
- LOC101245666 (UDP-xylose transporter 3-like)
- LOC101245830 (nucleotide-sugar transporter family protein)
- LOC101256094 (UDP-xylose transporter 2)
- LOC101258633 (UDP-rhamnose/UDP-galactose transporter 6)
- LOC101261613 (UDP-rhamnose/UDP-galactose transporter 4)
- LOC101262177 (UDP-xylose transporter 1)

Solute transport > carrier-mediated transport > DMT superfamily > NST-TPT group > nucleotide sugar transporter (GONST1/2/3/4) (5):
- LOC101261546 (GDP-mannose transporter GONST1-like)
- LOC101263276 (GDP-mannose transporter GONST1)
- Solyc03g110970
- Solyc06g071950
- Solyc06g076830

Solute transport > carrier-mediated transport > DMT superfamily > NST-TPT group > nucleotide sugar transporter (UTR1/5) (6):
- LOC101247050 (UDP-galactose/UDP-glucose transporter 4-like)
- LOC101249826 (UDP-galactose/UDP-glucose transporter 5B-like)
- LOC101252106 (UDP-galactose/UDP-glucose transporter 3)
- LOC101259743 (UDP-galactose/UDP-glucose transporter 3)
- LOC101263578 (UDP-galactose/UDP-glucose transporter 5)
- LOC101264861 (UDP-galactose/UDP-glucose transporter 4)

Solute transport > carrier-mediated transport > DMT superfamily > NST-TPT group > nucleotide sugar transporter (UTR6) (2):
LOC101257327, Solyc09g098520

Solute transport > carrier-mediated transport > DMT superfamily > NST-TPT group > nucleotide sugar transporter (CSTLP) (2):
LOC101249134, LOC101267749

Solute transport > carrier-mediated transport > DMT superfamily > NST-TPT group > nucleotide sugar transporter (UTR7) (4):
LOC101265265, LOC101268291, Solyc08g066980, Solyc12g096340

Solute transport > carrier-mediated transport > DMT superfamily > NST-TPT group > nucleotide sugar transporter (ROCK) (1):
LOC101254799
